Ligases: forming phosphoric ester bonds (EC 6.5) in the metabolic network rhea_HUMAN of Homo sapiens (Human)

- RNA 3'-terminal-phosphate cyclase (ATP): a 3'-end 3'-phospho-ribonucleotide-RNA + ATP <=> a 3'-end 2',3'-cyclophospho-ribonucleotide-RNA + diphosphate + AMP [generic compartment 1]. Genes: RTCA. EC 6.5.1.4
- 3'-phosphate/5'-hydroxy nucleic acid ligase: a 3'-end 3'-phospho-ribonucleotide-RNA + a 5'-end dephospho-ribonucleoside-RNA + GTP <=> GMP + diphosphate + a ribonucleotidyl-ribonucleotide-RNA [generic compartment 1]. Genes: RTCB. EC 6.5.1.8
- 3'-phosphate/5'-hydroxy nucleic acid ligase: a 3'-end 2',3'-cyclophospho-ribonucleotide-RNA + a 5'-end dephospho-ribonucleoside-RNA + GTP + H2O <=> GMP + diphosphate + a ribonucleotidyl-ribonucleotide-RNA [generic compartment 1]. Genes: RTCB. EC 6.5.1.8
